# Citrate cycle (TCA cycle) - Bifidobacterium indicum
KEGG pathway bii00020
Organism: Bifidobacterium indicum (Prokaryotes > Bacteria > Actinomycetota > Bifidobacterium)
Derived from the reference map by orthology, which does not show that the pathway is active here.
Class: Metabolism > Carbohydrate metabolism

The citrate cycle (TCA cycle, Krebs cycle) is an important aerobic pathway for the final steps of the oxidation of carbohydrates and fatty acids. The cycle starts with acetyl-CoA, the activated form of acetate, derived from glycolysis and pyruvate oxidation for carbohydrates and from beta oxidation of fatty acids. The two-carbon acetyl group in acetyl-CoA is transferred to the four-carbon compound of oxaloacetate to form the six-carbon compound of citrate. In a series of reactions two carbons in citrate are oxidized to CO2 and the reaction pathway supplies NADH for use in the oxidative phosphorylation and other metabolic processes. The pathway also supplies important precursor metabolites including 2-oxoglutarate. At the end of the cycle the remaining four-carbon part is transformed back to oxaloacetate. According to the genome sequence data, many organisms seem to lack genes for the full cycle, but contain genes for specific segments.

Citrate cycle, first carbon oxidation, oxaloacetate => 2-oxoglutarate (module M00010, complete in this genome)
1. Oxaloacetate + Acetyl-CoA <=> Citrate. Citrate + CoA <=> Acetyl-CoA + H2O + Oxaloacetate (R00351, EC 2.3.3.1). Catalysed by citrate synthase: BINDI_0981.
2. Citrate <=> Isocitrate. Citrate <=> cis-Aconitate + H2O (R01325, EC 4.2.1.3). Catalysed by aconitate hydratase: BINDI_0460. Then: Isocitrate <=> cis-Aconitate + H2O (R01900, EC 4.2.1.3). Catalysed by aconitate hydratase: BINDI_0460. Alternatively: Citrate <=> Isocitrate (R01324, EC 4.2.1.3). Catalysed by aconitate hydratase: BINDI_0460.
3. Isocitrate => 2-Oxoglutarate. Isocitrate + NADP+ <=> Oxalosuccinate + NADPH + H+ (R01899, EC 1.1.1.42). Catalysed by isocitrate dehydrogenase: BINDI_0554. Then: Oxalosuccinate <=> 2-Oxoglutarate + CO2 (R00268, EC 1.1.1.42). Catalysed by isocitrate dehydrogenase: BINDI_0554. Alternatively: Isocitrate + NADP+ <=> 2-Oxoglutarate + CO2 + NADPH + H+ (R00267, EC 1.1.1.42). Catalysed by isocitrate dehydrogenase: BINDI_0554.

Citrate cycle (TCA cycle, Krebs cycle) (module M00009, partly present)
1. Acetyl-CoA + Oxaloacetate <=> Citrate. Reaction R00351 (BINDI_0981), as in step 1 of module M00010.
2. Citrate <=> Isocitrate. Reaction R01325 (BINDI_0460), as in step 2 of module M00010. Then: Reaction R01900 (BINDI_0460), as in step 2 of module M00010. Alternatively: Reaction R01324 (BINDI_0460), as in step 2 of module M00010.
3. Isocitrate => 2-Oxoglutarate. Reaction R01899 (BINDI_0554), as in step 3 of module M00010. Then: Reaction R00268 (BINDI_0554), as in step 3 of module M00010. Alternatively: Reaction R00267 (BINDI_0554), as in step 3 of module M00010.
4. 2-Oxoglutarate + Enzyme N6-(lipoyl)lysine => [Dihydrolipoyllysine-residue succinyltransferase] S-succinyldihydrolipoyllysine. Reaction R00621 then R03316 or R01700. No gene is listed for this step.
5. [Dihydrolipoyllysine-residue succinyltransferase] S-succinyldihydrolipoyllysine <=> Succinyl-CoA + Enzyme N6-(dihydrolipoyl)lysine. Reaction R02570. No gene is listed for this step.
6. Enzyme N6-(dihydrolipoyl)lysine <=> Enzyme N6-(lipoyl)lysine. Enzyme N6-(dihydrolipoyl)lysine + NAD+ <=> Enzyme N6-(lipoyl)lysine + NADH + H+ (R07618, EC 1.8.1.4). Catalysed by dihydrolipoyl dehydrogenase: BINDI_0836.
7. Succinyl-CoA <=> Succinate. ATP + Succinate + CoA <=> ADP + Orthophosphate + Succinyl-CoA (R00405, EC 6.2.1.5). Catalysed by succinyl-CoA synthetase alpha subunit: BINDI_0615; succinyl-CoA synthetase beta subunit: BINDI_0616.
8. Succinate <=> Fumarate. Quinone + Succinate <=> Hydroquinone + Fumarate (R02164, EC 1.3.5.1). Catalysed by succinate dehydrogenase flavoprotein subunit: BINDI_0783; succinate dehydrogenase iron-sulfur subunit: BINDI_0784.
9. Fumarate <=> (S)-Malate. Reaction R01082. No gene is listed for this step.
10. (S)-Malate => Oxaloacetate. Reaction R00342 or R00361. No gene is listed for this step.

Modules complete in this genome
  Citrate cycle, first carbon oxidation, oxaloacetate => 2-oxoglutarate (M00010)
